CDP-diacylglycerol biosynthesis in Urocitellus parryii

Class: Phospholipid metabolism. Proteins placed by automatic annotation (unreviewed entries).

Sub-pathway: CDP-diacylglycerol from sn-glycerol 3-phosphate
Step 1 of 3: glycerol-3-phosphate 1-O-acyltransferase (EC 2.3.1.15). Genes: GPAM (A0A8D2IGA7)
  sn-glycerol 3-phosphate + an acyl-CoA = a 1-acyl-sn-glycero-3-phosphate + CoA [RHEA:15325]
  sn-glycerol 3-phosphate + hexadecanoyl-CoA = 1-hexadecanoyl-sn-glycero-3-phosphate + CoA [RHEA:35723]
  sn-glycerol 3-phosphate + (9Z)-octadecenoyl-CoA = 1-(9Z-octadecenoyl)-sn-glycero-3-phosphate + CoA [RHEA:37199]
  dodecanoyl-CoA + sn-glycerol 3-phosphate = 1-dodecanoyl-sn-glycerol 3-phosphate + CoA [RHEA:35727]
  (9Z,12Z)-octadecadienoyl-CoA + sn-glycerol 3-phosphate = 1-(9Z,12Z)-octadecadienoyl-sn-glycero-3-phosphate + CoA [RHEA:37203]
  sn-glycerol 3-phosphate + octadecanoyl-CoA = 1-octadecanoyl-sn-glycero-3-phosphate + CoA [RHEA:37195]
  1-acyl-sn-glycero-3-phospho-(1'-sn-glycerol) + an acyl-CoA = a 1,2-diacyl-sn-glycero-3-phospho-(1'-sn-glycerol) + CoA [RHEA:33203]
Step 1 of 3: glycerol-3-phosphate 1-O-acyltransferase (EC 2.3.1.15). Genes: GPAM (A0A8D2IKB7)
  sn-glycerol 3-phosphate + an acyl-CoA = a 1-acyl-sn-glycero-3-phosphate + CoA [RHEA:15325]
  sn-glycerol 3-phosphate + hexadecanoyl-CoA = 1-hexadecanoyl-sn-glycero-3-phosphate + CoA [RHEA:35723]
  sn-glycerol 3-phosphate + (9Z)-octadecenoyl-CoA = 1-(9Z-octadecenoyl)-sn-glycero-3-phosphate + CoA [RHEA:37199]
  (9Z,12Z)-octadecadienoyl-CoA + sn-glycerol 3-phosphate = 1-(9Z,12Z)-octadecadienoyl-sn-glycero-3-phosphate + CoA [RHEA:37203]
  dodecanoyl-CoA + sn-glycerol 3-phosphate = 1-dodecanoyl-sn-glycerol 3-phosphate + CoA [RHEA:35727]
  sn-glycerol 3-phosphate + octadecanoyl-CoA = 1-octadecanoyl-sn-glycero-3-phosphate + CoA [RHEA:37195]
  1-acyl-sn-glycero-3-phospho-(1'-sn-glycerol) + an acyl-CoA = a 1,2-diacyl-sn-glycero-3-phospho-(1'-sn-glycerol) + CoA [RHEA:33203]
Step 3 of 3: phosphatidate cytidylyltransferase (EC 2.7.7.41). Genes: CDS1 (A0A8D2H062)
  a 1,2-diacyl-sn-glycero-3-phosphate + CTP + H(+) = a CDP-1,2-diacyl-sn-glycerol + diphosphate [RHEA:16229]
  1-hexadecanoyl-2-(5Z,8Z,11Z,14Z-eicosatetraenoyl)-sn-glycero-3-phosphate + CTP + H(+) = 1-hexadecanoyl-2-(5Z,8Z,11Z,14Z-eicosatetraenoyl)-sn-glycero-3-cytidine-5'-diphosphate + diphosphate [RHEA:45652]
  1,2-di-(5Z,8Z,11Z,14Z)-eicosatetraenoyl-sn-glycero-3-phosphate + CTP + H(+) = 1,2-di-(5Z,8Z,11Z,14Z-eicosatetraenoyl)-sn-glycero-3-cytidine-5'-diphosphate + diphosphate [RHEA:45656]
  1-octadecanoyl-2-(9Z-octadecenoyl)-sn-glycero-3-phosphate + CTP + H(+) = 1-octadecanoyl-2-(9Z-octadecenoyl)-sn-glycero-3-cytidine-5'-diphosphate + diphosphate [RHEA:45664]
  1,2-di-(9Z-octadecenoyl)-sn-glycero-3-phosphate + CTP + H(+) = 1,2-di-(9Z-octadecenoyl)-sn-glycero-3-cytidine-5'-diphosphate + diphosphate [RHEA:45676]
  1,2-di-(9Z,12Z-octadecadienoyl)-sn-glycero-3-phosphate + CTP + H(+) = 1,2-di-(9Z,12Z-octadecadienoyl)-sn-glycero-3-cytidine-5'-diphosphate + diphosphate [RHEA:45672]
  1-octadecanoyl-2-(4Z,7Z,10Z,13Z,16Z,19Z-docosahexaenoyl)-sn-glycero-3-phosphate + CTP + H(+) = 1-octadecanoyl-2-(4Z,7Z,10Z,13Z,16Z,19Z-docosahexaenoyl)-sn-glycero-3-cytidine-5'-diphosphate + diphosphate [RHEA:45668]
  1-octadecanoyl-2-(5Z,8Z,11Z,14Z-eicosatetraenoyl)-sn-glycero-3-phosphate + CTP + H(+) = 1-octadecanoyl-2-(5Z,8Z,11Z,14Z-eicosatetraenoyl)-sn-glycero-3-cytidine-5'-diphosphate + diphosphate [RHEA:45648]
  1-octadecanoyl-2-(9Z,12Z-octadecadienoyl)-sn-glycero-3-phosphate + CTP + H(+) = 1-octadecanoyl-2-(9Z,12Z-octadecadienoyl)-sn-glycero-3-cytidine-5'-diphosphate + diphosphate [RHEA:45660]
Step 3 of 3: phosphatidate cytidylyltransferase (EC 2.7.7.41). Genes: CDS2 (A0A8D2GMT5)
  a 1,2-diacyl-sn-glycero-3-phosphate + CTP + H(+) = a CDP-1,2-diacyl-sn-glycerol + diphosphate [RHEA:16229]
  1,2-di-(9Z,12Z-octadecadienoyl)-sn-glycero-3-phosphate + CTP + H(+) = 1,2-di-(9Z,12Z-octadecadienoyl)-sn-glycero-3-cytidine-5'-diphosphate + diphosphate [RHEA:45672]
  1-octadecanoyl-2-(9Z-octadecenoyl)-sn-glycero-3-phosphate + CTP + H(+) = 1-octadecanoyl-2-(9Z-octadecenoyl)-sn-glycero-3-cytidine-5'-diphosphate + diphosphate [RHEA:45664]
  1-octadecanoyl-2-(5Z,8Z,11Z,14Z-eicosatetraenoyl)-sn-glycero-3-phosphate + CTP + H(+) = 1-octadecanoyl-2-(5Z,8Z,11Z,14Z-eicosatetraenoyl)-sn-glycero-3-cytidine-5'-diphosphate + diphosphate [RHEA:45648]
  1-octadecanoyl-2-(9Z,12Z-octadecadienoyl)-sn-glycero-3-phosphate + CTP + H(+) = 1-octadecanoyl-2-(9Z,12Z-octadecadienoyl)-sn-glycero-3-cytidine-5'-diphosphate + diphosphate [RHEA:45660]
  1-hexadecanoyl-2-(5Z,8Z,11Z,14Z-eicosatetraenoyl)-sn-glycero-3-phosphate + CTP + H(+) = 1-hexadecanoyl-2-(5Z,8Z,11Z,14Z-eicosatetraenoyl)-sn-glycero-3-cytidine-5'-diphosphate + diphosphate [RHEA:45652]
  1,2-di-(5Z,8Z,11Z,14Z)-eicosatetraenoyl-sn-glycero-3-phosphate + CTP + H(+) = 1,2-di-(5Z,8Z,11Z,14Z-eicosatetraenoyl)-sn-glycero-3-cytidine-5'-diphosphate + diphosphate [RHEA:45656]
  1,2-di-(9Z-octadecenoyl)-sn-glycero-3-phosphate + CTP + H(+) = 1,2-di-(9Z-octadecenoyl)-sn-glycero-3-cytidine-5'-diphosphate + diphosphate [RHEA:45676]
  1-octadecanoyl-2-(4Z,7Z,10Z,13Z,16Z,19Z-docosahexaenoyl)-sn-glycero-3-phosphate + CTP + H(+) = 1-octadecanoyl-2-(4Z,7Z,10Z,13Z,16Z,19Z-docosahexaenoyl)-sn-glycero-3-cytidine-5'-diphosphate + diphosphate [RHEA:45668]

Not placed at a step:
Other members. Genes: ENSUPAG00010023027.1 (A0A8D2IKN2)
